# EPHA5
Organism: Equus caballus

Ligands in cell-cell communication lists:
- EFNA1: listed by ConnectomeDB2025; inferred from the human pair; PMID 22568954, 8755474
- EFNA2: listed by ConnectomeDB2025; inferred from the human pair; PMID 10531456, 22568954
- EFNA3: listed by ConnectomeDB2025; inferred from the human pair; PMID 10516308, 22568954
- EFNA4: listed by ConnectomeDB2025; inferred from the human pair; PMID 22568954, 8755474
- EFNA5: listed by ConnectomeDB2025; inferred from the human pair; PMID 10531456, 22568954